Protoporphyrin-IX biosynthesis in Planomicrobium soli

Class: Porphyrin-containing compound metabolism. Proteins placed by automatic annotation (unreviewed entries).

Sub-pathway: 5-aminolevulinate from L-glutamyl-tRNA(Glu)
Step 1 of 2: glutamyl-tRNA reductase (EC 1.2.1.70). Genes: hemA (B0H99_10873, A0A2P8GMI0)
  (S)-4-amino-5-oxopentanoate + tRNA(Glu) + NADP(+) = L-glutamyl-tRNA(Glu) + NADPH + H(+) [RHEA:12344]
Step 2 of 2: glutamate-1-semialdehyde 2,1-aminomutase (EC 5.4.3.8). Genes: hemL (B0H99_12041, A0A2P8FWC1), hemL (B0H99_10868, A0A2P8GMJ2)
  (S)-4-amino-5-oxopentanoate = 5-aminolevulinate [RHEA:14265]

Sub-pathway: coproporphyrinogen-III from 5-aminolevulinate
Step 1 of 4: porphobilinogen synthase (EC 4.2.1.24). Genes: B0H99_10869 (A0A2P8GMJ3)
  2 5-aminolevulinate = porphobilinogen + 2 H2O + H(+) [RHEA:24064]
Step 3 of 4: uroporphyrinogen-III synthase (EC 4.2.1.75). Genes: B0H99_10870 (A0A2P8GMG7)
  hydroxymethylbilane = uroporphyrinogen III + H2O [RHEA:18965]
Step 4 of 4: uroporphyrinogen decarboxylase (EC 4.1.1.37). Genes: hemE (B0H99_11361, A0A2P8G9I5)
  uroporphyrinogen III + 4 H(+) = coproporphyrinogen III + 4 CO2 [RHEA:19865]
